MapMan bin: RNA processing > pre-mRNA splicing > spliceosome assembly and disassembly > RNA helicase activities
Species: Setaria italica
Database: MapMan bin assignment (PLAZA 5.0)
Identifier: 16.2.7.1
Parent bin: RNA processing > pre-mRNA splicing > spliceosome assembly and disassembly
Child terms with annotated genes: RNA processing > pre-mRNA splicing > spliceosome assembly and disassembly > RNA helicase activities > RNA helicase (Sub2) (2); RNA processing > pre-mRNA splicing > spliceosome assembly and disassembly > RNA helicase activities > RNA helicase (Prp5) (1); RNA processing > pre-mRNA splicing > spliceosome assembly and disassembly > RNA helicase activities > RNA helicase (Prp28) (1); RNA processing > pre-mRNA splicing > spliceosome assembly and disassembly > RNA helicase activities > RNA helicase (Brr2) (2); RNA processing > pre-mRNA splicing > spliceosome assembly and disassembly > RNA helicase activities > RNA helicase (Prp2) (2); RNA processing > pre-mRNA splicing > spliceosome assembly and disassembly > RNA helicase activities > RNA helicase (Prp16) (1); RNA processing > pre-mRNA splicing > spliceosome assembly and disassembly > RNA helicase activities > RNA helicase (Prp22) (1)

RNA processing > pre-mRNA splicing > spliceosome assembly and disassembly > RNA helicase activities > RNA helicase (Sub2) (2):
- Seita.3G120700
- Seita.5G197200

RNA processing > pre-mRNA splicing > spliceosome assembly and disassembly > RNA helicase activities > RNA helicase (Prp5) (1):
Seita.6G053500

RNA processing > pre-mRNA splicing > spliceosome assembly and disassembly > RNA helicase activities > RNA helicase (Prp28) (1):
- Seita.9G121600

RNA processing > pre-mRNA splicing > spliceosome assembly and disassembly > RNA helicase activities > RNA helicase (Brr2) (2):
- Seita.9G492000
- Seita.1G005500

RNA processing > pre-mRNA splicing > spliceosome assembly and disassembly > RNA helicase activities > RNA helicase (Prp2) (2):
Seita.3G152600 Seita.3G256300

RNA processing > pre-mRNA splicing > spliceosome assembly and disassembly > RNA helicase activities > RNA helicase (Prp16) (1):
Seita.2G326100

RNA processing > pre-mRNA splicing > spliceosome assembly and disassembly > RNA helicase activities > RNA helicase (Prp22) (1):
Seita.4G042700
